Neuroactive ligand signaling - Chelonoidis abingdonii (Abingdon island giant tortoise)
KEGG pathway cabi04082
Organism: Chelonoidis abingdonii (Abingdon island giant tortoise) (Eukaryotes > Animals > Reptiles > Testudines)
The steps and any description are KEGG's general ones. This genome's genes are matched to them by orthology.
Class: Environmental Information Processing > Signaling molecules and interaction

[Interactions and regulation (reference wiring, genes placed by orthology)]
  L-Glutamate is linked to GRM1/GRM5, GRM2 group (GRM2, GRM3, GRM4, GRM7, GRM8, 116818918 [GRM6]), GRIN3A group (GRIN3A, GRIN3B, GRIN1, GRIN2A, GRIN2B, GRIN2C, GRIN2D), GRIA1 group (GRIA1, GRIA2, GRIA3, GRIA4), GRIK1 group (GRIK1, GRIK2, GRIK3, GRIK4) and SLC1A1 group (SLC1A1, SLC1A2, SLC1A3, SLC1A7, 116840052 [SLC1A2], 116822589 [SLC1A6], 116821525 [SLC1A7]) (relation type not given).
  GRM1/GRM5 activates 116830805 [GNAQ] and GNAS/116816696 [GNAS].
  116830805 [GNAQ] activates PLCB1 group (PLCB1, PLCB4, PLCB2, PLCB3).
  PLCB1 group is linked to PRKCA/PRKCB/116832380 [PRKCG] via Diacylglycerol.
  GNAS/116816696 [GNAS] activates ADCY1 group (ADCY1, ADCY2, ADCY3, ADCY5, ADCY6, ADCY7, ADCY8, ADCY9, ADCY4).
  ADCY1 group is linked to PRKACB/116817901 [PKA]/116825420 [PKA] via 3',5'-Cyclic AMP.
  GRM2 group activates GNB5 group (GNB5, GNAI2, GNAI3, GNAI1, GNAO1, GNB1, GNB2, GNB3, GNG3, GNG4, GNG5, GNG7, GNG10, GNGT2, GNG13, GNG2, GNG12, GNG8, 116827637 [GNG11], 116817748 [GNG12]).
  GNB5 group inhibits ADCY2 group (ADCY1, ADCY2, ADCY3, ADCY5, ADCY6, ADCY7, ADCY8, ADCY9, ADCY4, GABRR3, 116824374 [GABRR], 116824375 [GABRR]).
  Calcium cation/Sodium cation is linked to GRIN3A group (relation type not given).
  Sodium cation is linked to GRIA1 group (relation type not given).
  L-Adrenaline/L-Noradrenaline is linked to ADRA1D/ADRA1B/ADRA1A, ADRB1/ADRB2, ADRA2A group (ADRA2A, ADRA2B, ADRA2C, 116833289 [ADRA2A]) and SLC6A2 (relation type not given).
  ADRA1D/ADRA1B/ADRA1A activates GNA11/116830805 [GNAQ].
  GNA11/116830805 [GNAQ] activates PLCB1 group.
  ADRA2A group activates GNB5 group.
  GNB5 group inhibits ADCY1 group.
  ADRB1/ADRB2 activates GNAS/116816696 [GNAS].
  L-Adrenaline/L-Noradrenaline is linked to SLC18A2/SLC18A1 (relation type not given).
  Sodium cation/Calcium cation is linked to GRIK1 group (relation type not given).
  L-Glutamate is linked to SLC17A6/SLC17A8/SLC17A7 (relation type not given).
  Histamine is linked to HRH1, HRH2/116826923 [HRH2] and HRH4/HRH3/116823496 [HRH3] (relation type not given).
  HRH4/HRH3/116823496 [HRH3] activates GNB5 group.
  HRH2/116826923 [HRH2] activates GNAS/116816696 [GNAS].
  HRH1 activates GNA11/116830805 [GNAQ].
  Histamine is linked to SLC18A2/SLC18A1 (relation type not given).
  4-Aminobutanoate is linked to GABBR2/116824972 [GABBR], GABRR3 group (GABRR3, GABRA5, GABRA3, GABRA4, GABRA1, GABRA6, GABRB3, GABRB1, GABRB2, GABRD, GABRG3, GABRG1, GABRG2, GABRP, 116824374 [GABRR], 116824375 [GABRR], 116827578 [GABRB], 116820021 [GABRE], 116826651 [GABRP], 116820008 [GABRQ]) and SLC6A1 group (SLC6A1, SLC6A12, SLC6A13, 116815467 [SLC6A1]) (relation type not given).
  GABBR2/116824972 [GABBR] activates GNB5 group.
  Glycine is linked to GLRA1/GLRB/GLRA3 and SLC6A9/SLC6A5 (relation type not given).
  Cl- is linked to GLRA1/GLRB/GLRA3 (relation type not given).
  4-Aminobutanoate is linked to SLC32A1/116838355 [SLC32A] (relation type not given).
  ATP/ADP/UTP is linked to P2RY1 group (P2RY1, P2RY2, P2RY4, P2RY6, 116816184 [P2RY2]) (relation type not given).
  P2RY1 group activates GNA11/116830805 [GNAQ].
  Acetylcholine is linked to CHRM1/CHRM3/CHRM5, CHRM2/CHRM4 and CHRNA3 group (CHRNA3, CHRNA4, CHRFAM7A, CHRNB2, CHRNB4, CHRNA6, 116824763 [CHRNA7]) (relation type not given).
  CHRM2/CHRM4 activates GNB5 group.
  CHRM1/CHRM3/CHRM5 activates GNA11/116830805 [GNAQ].
  Glycine is linked to SLC32A1/116838355 [SLC32A] (relation type not given).
  ADP/UDP-glucose is linked to P2RY13/P2RY12/P2RY14 (relation type not given).
  P2RY13/P2RY12/P2RY14 activates GNB5 group.
  ATP is linked to P2RX2 group (P2RX2, P2RX1, P2RX3, P2RX5, 116836787 [P2RX4]) (relation type not given).
  ATP is linked to ADORA1/ADORA3 (relation type not given).
  ADORA1/ADORA3 activates GNAS/116816696 [GNAS].
  Adenosine is linked to ADORA2A/ADORA2B/116818402 [ADORA2A] (relation type not given).
  ADORA2A/ADORA2B/116818402 [ADORA2A] activates GNB5 group.
  Sodium cation/Calcium cation is linked to P2RX2 group (relation type not given).
  ACHE/116836725 [ACHE] is linked to CHAT via Choline.
  CHAT is linked to SLC18A3 via Acetylcholine.
  Sodium cation/Calcium cation is linked to CHRNA3 group (relation type not given).
  POMC activates MC3R/MC4R.
  MC3R/MC4R activates GNAS/116816696 [GNAS].
  ATP is linked to SLC17A9 (relation type not given).
  Dopamine is linked to DRD1, DRD5/116836884 [DRD5] and DRD2/DRD3/DRD4 (relation type not given).
  DRD1 activates 116830805 [GNAQ].
  DRD2/DRD3/DRD4 activates GNB5 group.
  GNB5 group inhibits ADCY5.
  DRD5/116836884 [DRD5] activates GNAL/GNAS/116816696 [GNAS].
  GNAL/GNAS/116816696 [GNAS] activates ADCY5.
  ADCY5 is linked to PRKACB/116817901 [PKA]/116825420 [PKA] via 3',5'-Cyclic AMP.
  Dopamine is linked to SLC18A2/SLC18A1 (relation type not given).
  AGRP inhibits MC3R/MC4R.
  POMC activates OGFRL1 group (OGFRL1, OGFR, OPRD1, OPRK1, OPRL1, OPRM1).
  OGFRL1 group activates GNB5 group.
  PDYN activates OGFRL1 group.
  PENK activates OGFRL1 group.
  PNOC activates OGFRL1 group.
  TAC1 activates 116818819 [TACR1]/116823552 [TACR1].
  116818819 [TACR1]/116823552 [TACR1] activates GNA11/116830805 [GNAQ].
  Serotonin is linked to HTR2A/HTR2C/HTR2B, HTR4 group (HTR4, HTR6, HTR7, 116838081 [HTR7]), HTR1B group (HTR1B, HTR1E, HTR1F, HTR1A, HTR5A, 116832913 [HTR5]), 116827873 [HTR3] and SLC6A4/116837261 [SLC6A4] (relation type not given).
  HTR1B group activates GNB5 group.
  HTR4 group activates GNAS/116816696 [GNAS].
  HTR2A/HTR2C/HTR2B activates GNA11/116830805 [GNAQ].
  TAC1 activates TACR2.
  TACR2 activates GNA11/116830805 [GNAQ].
  TAC3 activates TACR3.
  TACR3 activates GNA11/116830805 [GNAQ].
  Sodium cation is linked to 116827873 [HTR3] (relation type not given).
  Serotonin is linked to SLC18A2/SLC18A1 (relation type not given).

[Genes]
  CHAT (116839114): choline O-acetyltransferase [K00623; EC 2.3.1.6]
  ACHE (116822566): acetylcholinesterase [K01049; EC 3.1.1.7]
  116836725: acetylcholinesterase-like [K01049; EC 3.1.1.7]
  PRKCA (116822411): protein kinase C alpha type isoform X1 [K02677; EC 2.7.11.13]
  CHRM1 (116838786): muscarinic acetylcholine receptor M1 [K04129]
  CHRM2 (116826457): muscarinic acetylcholine receptor M2 [K04130]
  CHRM3 (116832904): muscarinic acetylcholine receptor M3 isoform X1 [K04131]
  CHRM4 (116821706): muscarinic acetylcholine receptor M4 isoform X1 [K04132]
  CHRM5 (116826163): muscarinic acetylcholine receptor M5 [K04133]
  ADRA1A (116833741): alpha-1A adrenergic receptor [K04135]
  ADRA1B (116833113): alpha-1B adrenergic receptor [K04136]
  ADRA1D (116816737): adrenergic receptor alpha-1D [K04137]
  ADRA2A (116832672): alpha-2A adrenergic receptor [K04138]
  116833289: adrenergic receptor alpha-2A [K04138]
  ADRA2B (116820743): alpha-2B adrenergic receptor [K04139]
  ADRA2C (116829689): alpha-2C adrenergic receptor [K04140]
  ADRB1 (116821746): beta-1 adrenergic receptor [K04141]
  ADRB2 (116830490): beta-2 adrenergic receptor [K04142]
  DRD1 (116837250): D(1A) dopamine receptor [K04144]
  DRD2 (116820850): D(2) dopamine receptor [K04145]
  DRD3 (116822763): D(3) dopamine receptor [K04146]
  DRD4 (116838806): D(4) dopamine receptor [K04147]
  HRH1 (116820562): histamine H1 receptor [K04149]
  116826923: histamine receptor H2 [K04150]
  HRH2 (116830109): histamine H2 receptor [K04150]
  116823496: histamine receptor H3 [K04151]
  HRH4 (116835852): histamine H4 receptor isoform X1 [K04151]
  HRH3 (116837684): histamine H3 receptor [K04151]
  HTR1B (116816541): 5-hydroxytryptamine receptor 1B [K04153]
  HTR1E (116819823): 5-hydroxytryptamine receptor 1E [K04153]
  HTR1F (116829670): 5-hydroxytryptamine receptor 1F [K04153]
  HTR1A (116833337): 5-hydroxytryptamine receptor 1A [K04153]
  HTR2A (116814990): 5-hydroxytryptamine receptor 2A [K04157]
  HTR2C (116822526): 5-hydroxytryptamine receptor 2C isoform X1 [K04157]
  HTR2B (116822994): 5-hydroxytryptamine receptor 2B [K04157]
  HTR4 (116833117): 5-hydroxytryptamine receptor 4 isoform X1 [K04160]
  HTR5A (116822049): 5-hydroxytryptamine receptor 5A [K04161]
  116832913: 5-hydroxytryptamine receptor 5 [K04161]
  HTR6 (116824334): 5-hydroxytryptamine receptor 6 [K04162]
  HTR7 (116818114): 5-hydroxytryptamine receptor 7 isoform X1 [K04163]
  116838081: 5-hydroxytryptamine receptor 7 [K04163]
  MC3R (116826056): melanocortin receptor 3 [K04201]
  MC4R (116820038): melanocortin receptor 4 [K04202]
  OPRD1 (116837934): delta-type opioid receptor [K04213]
  OPRK1 (116821466): kappa-type opioid receptor [K04214]
  OPRM1 (116819253): mu-type opioid receptor isoform X1 [K04215]
  OPRL1 (116816854): nociceptin receptor [K04216]
  116818819: tachykinin receptor 1 [K04222]
  116823552: tachykinin receptor 1 [K04222]
  TACR2 (116833592): LOW QUALITY PROTEIN: substance-K receptor [K04223]
  TACR3 (116833072): neuromedin-K receptor [K04224]
  ADORA1 (116837316): adenosine receptor A1 [K04265]
  116818402: adenosine receptor A2a [K04266]
  ADORA2A (116837131): adenosine receptor A2a [K04266]
  ADORA2B (116827036): adenosine receptor A2b [K04267]
  ADORA3 (116833003): adenosine receptor A3 [K04268]
  116816184: P2Y purinoceptor 2 [K04269]
  P2RY2 (116834380): P2Y purinoceptor 2 [K04269]
  P2RY1 (116828873): P2Y purinoceptor 1 [K04270]
  P2RY4 (116834707): P2Y purinoceptor 4 [K04271]
  P2RY6 (116834368): P2Y purinoceptor 6 [K04272]
  P2RY12 (116821261): P2Y purinoceptor 12 [K04298]
  P2RY14 (116839936): P2Y purinoceptor 14 [K04299]
  116817901: cAMP-dependent protein kinase catalytic subunit alpha-like [K04345; EC 2.7.11.11]
  116825420: LOW QUALITY PROTEIN: cAMP-dependent protein kinase catalytic subunit alpha-like [K04345; EC 2.7.11.11]
  PRKACB (116835748): cAMP-dependent protein kinase catalytic subunit beta isoform X1 [K04345; EC 2.7.11.11]
  116817748: guanine nucleotide-binding protein G(I)/G(S)/G(O) subunit gamma-12-like [K04347]
  GNG12 (116819872): guanine nucleotide-binding protein G(I)/G(S)/G(O) subunit gamma-12 [K04347]
  GNAO1 (116827902): guanine nucleotide-binding protein G(o) subunit alpha isoform X1 [K04534]
  GNB1 (116824638): guanine nucleotide-binding protein G(I)/G(S)/G(T) subunit beta-1 [K04536]
  GNB2 (116814969): guanine nucleotide-binding protein G(I)/G(S)/G(T) subunit beta-2 [K04537]
  GNB5 (116823781): guanine nucleotide-binding protein subunit beta-5 [K04539]
  GNG3 (116836022): guanine nucleotide-binding protein G(I)/G(S)/G(O) subunit gamma-3 [K04540]
  GNG4 (116835081): guanine nucleotide-binding protein G(I)/G(S)/G(O) subunit gamma-4 [K04541]
  GNG5 (116835767): guanine nucleotide-binding protein G(I)/G(S)/G(O) subunit gamma-5 [K04542]
  GNG7 (116832369): guanine nucleotide-binding protein G(I)/G(S)/G(O) subunit gamma-7 [K04543]
  GNG8 (116835261): guanine nucleotide-binding protein G(I)/G(S)/G(O) subunit gamma-8 [K04544]
  GNG10 (116823543): guanine nucleotide-binding protein G(I)/G(S)/G(O) subunit gamma-10 [K04545]
  116827637: guanine nucleotide-binding protein G(I)/G(S)/G(O) subunit gamma-11 [K04546]
  GNG13 (116814797): guanine nucleotide-binding protein G(I)/G(S)/G(O) subunit gamma-13 [K04547]
  GNGT2 (116831459): guanine nucleotide-binding protein G(I)/G(S)/G(O) subunit gamma-T2 [K04549]
  GRM1 (116833187): metabotropic glutamate receptor 1 isoform X1 [K04603]
  GRM5 (116818083): metabotropic glutamate receptor 5 isoform X1 [K04604]
  GRM2 (116831275): metabotropic glutamate receptor 2 [K04605]
  GRM3 (116816515): metabotropic glutamate receptor 3 [K04606]
  GRM4 (116818086): metabotropic glutamate receptor 4 [K04607]
  116818918: metabotropic glutamate receptor 6 [K04608]
  GRM7 (116827048): metabotropic glutamate receptor 7 isoform X1 [K04609]
  GRM8 (116833740): metabotropic glutamate receptor 8 [K04610]
  GABBR2 (116821630): gamma-aminobutyric acid type B receptor subunit 2 [K04615]
  116824972: gamma-aminobutyric acid type B receptor [K04615]
  GNAI2 (116836010): guanine nucleotide-binding protein G(i) subunit alpha-2 [K04630]
  GNAI3 (116836173): guanine nucleotide-binding protein G(i) subunit alpha [K04630]
  GNAI1 (116837565): guanine nucleotide-binding protein G(i) subunit alpha [K04630]
  116816696: guanine nucleotide-binding protein G(s) subunit alpha [K04632]
  GNAS (116826053): guanine nucleotide-binding protein G(s) subunit alpha [K04632]
  GNAL (116830171): guanine nucleotide-binding protein G(olf) subunit alpha isoform X1 [K04633]
  116830805: guanine nucleotide-binding protein G(q) subunit alpha [K04634]
  GNA11 (116824631): guanine nucleotide-binding protein subunit alpha-11 [K04635]
  CHRNA3 (116815062): neuronal acetylcholine receptor subunit alpha-3 [K04805]
  CHRNA4 (116816841): neuronal acetylcholine receptor subunit alpha-4 isoform X1 [K04806]
  CHRNA6 (116824759): neuronal acetylcholine receptor subunit alpha-6 [K04808]
  116824763: nicotinic acetylcholine receptor alpha-7 [K04809]
  CHRFAM7A (116826700): neuronal acetylcholine receptor subunit alpha-7 isoform X1 [K04809]
  CHRNB2 (116830129): neuronal acetylcholine receptor subunit beta-2 [K04813]
  CHRNB4 (116815041): neuronal acetylcholine receptor subunit beta-4 [K04815]
  116827873: 5-hydroxytryptamine receptor 3A-like [K04819]
  116815467: solute carrier family 6 (neurotransmitter transporter, GABA) member 1 [K05034]
  SLC6A1 (116819616): solute carrier family 6 (neurotransmitter transporter, GABA) member 1 [K05034]
  SLC6A2 (116820819): solute carrier family 6 (neurotransmitter transporter, noradrenalin) member 2 [K05035]
  SLC6A4 (116829760): solute carrier family 6 (neurotransmitter transporter, serotonin) member 4 [K05037]
  116837261: solute carrier family 6 (neurotransmitter transporter, serotonin) member 4 [K05037]
  SLC6A9 (116816409): solute carrier family 6 (neurotransmitter transporter, glycine) member 5/9 [K05038]
  SLC6A5 (116833218): solute carrier family 6 (neurotransmitter transporter, glycine) member 5/9 [K05038]
  SLC6A12 (116815601): solute carrier family 6 (neurotransmitter transporter, betaine/GABA) member 12 [K05045]
  SLC6A13 (116834548): solute carrier family 6 (neurotransmitter transporter, GABA) member 13 [K05046]
  GABRA5 (116814661): gamma-aminobutyric acid receptor subunit alpha-5 isoform X1 [K05175]
  GABRA3 (116820017): gamma-aminobutyric acid receptor subunit alpha-3 [K05175]
  GABRA4 (116827576): gamma-aminobutyric acid receptor subunit alpha [K05175]
  GABRA1 (116833104): gamma-aminobutyric acid receptor subunit alpha-1 [K05175]
  GABRA6 (116833134): gamma-aminobutyric acid receptor subunit alpha-6 isoform X1 [K05175]
  GABRB3 (116814654): gamma-aminobutyric acid receptor subunit beta-3 [K05181]
  GABRB1 (116821453): gamma-aminobutyric acid receptor subunit beta-1 [K05181]
  116827578: gamma-aminobutyric acid receptor subunit beta [K05181]
  GABRB2 (116833105): gamma-aminobutyric acid receptor subunit beta-2 isoform X1 [K05181]
  GABRD (116824641): gamma-aminobutyric acid receptor subunit delta [K05184]
  116820021: gamma-aminobutyric acid receptor subunit epsilon [K05185]
  GABRG3 (116818031): gamma-aminobutyric acid receptor subunit gamma [K05186]
  GABRG1 (116831521): gamma-aminobutyric acid receptor subunit gamma-1 isoform X1 [K05186]
  GABRG2 (116833102): gamma-aminobutyric acid receptor subunit gamma-2 [K05186]
  GABRP (116818104): gamma-aminobutyric acid receptor subunit pi [K05189]
  116826651: gamma-aminobutyric acid receptor subunit pi [K05189]
  116824374: gamma-aminobutyric acid receptor subunit rho [K05190]
  116824375: gamma-aminobutyric acid receptor subunit rho [K05190]
  GABRR3 (116839213): gamma-aminobutyric acid receptor subunit rho-3 isoform X1 [K05190]
  116820008: gamma-aminobutyric acid receptor subunit theta [K05192]
  GLRA1 (116820071): glycine receptor subunit alpha-1 isoform X1 [K05193]
  GLRA3 (116824693): glycine receptor subunit alpha-3 [K05195]
  GLRB (116818165): glycine receptor subunit beta [K05196]
  GRIA1 (116819706): glutamate receptor 1 isoform X1 [K05197]
  GRIA2 (116823754): glutamate receptor 2 isoform X1 [K05198]
  GRIA3 (116830435): glutamate receptor 3 [K05199]
  GRIA4 (116830347): glutamate receptor 4 [K05200]
  GRIK1 (116835434): glutamate receptor ionotropic, kainate 1 isoform X1 [K05201]
  GRIK2 (116836391): glutamate receptor ionotropic, kainate 2 isoform X1 [K05202]
  GRIK3 (116834294): glutamate receptor ionotropic, kainate 3 isoform X1 [K05203]
  GRIK4 (116827568): glutamate receptor ionotropic, kainate 4 [K05204]
  GRIN1 (116820420): glutamate receptor ionotropic, NMDA 1 isoform X1 [K05208]
  GRIN2A (116832888): glutamate receptor ionotropic, NMDA 2A [K05209]
  GRIN2B (116834972): glutamate receptor ionotropic, NMDA 2B [K05210]
  GRIN2C (116827504): glutamate receptor ionotropic, NMDA 2C [K05211]
  GRIN2D (116832379): glutamate receptor ionotropic, NMDA 2D [K05212]
  GRIN3A (116818933): glutamate receptor ionotropic, NMDA 3A [K05213]
  GRIN3B (116828106): glutamate receptor ionotropic, NMDA 3B isoform X1 [K05214]
  P2RX1 (116828614): P2X purinoceptor 1 isoform X1 [K05215]
  P2RX2 (116817867): LOW QUALITY PROTEIN: P2X purinoceptor 2 [K05216]
  P2RX3 (116827987): P2X purinoceptor 3 isoform X1 [K05217]
  116836787: P2X purinoceptor 4 [K05218]
  P2RX5 (116827810): P2X purinoceptor 5 isoform X1 [K05219]
  POMC (116830867): pro-opiomelanocortin [K05228]
  AGRP (116829578): agouti related protein [K05231]
  TAC1 (116823655): protachykinin-1 isoform X1 [K05239]
  TAC3 (116827716): tachykinin-3 [K05240]
  SLC1A1 (116837445): solute carrier family 1 (neuronal/epithelial high affinity glutamate transporter), member 1 [K05612]
  SLC1A2 (116839272): solute carrier family 1 (glial high affinity glutamate transporter), member 2 [K05613]
  116840052: solute carrier family 1 (glial high affinity glutamate transporter), member 2 [K05613]
  SLC1A3 (116819929): solute carrier family 1 (glial high affinity glutamate transporter), member 3 [K05614]
  116822589: solute carrier family 1 (high affinity glutamate/aspartate transporter), member 6 [K05617]
  SLC1A7 (116817928): solute carrier family 1 (glutamate transporter), member 7 [K05618]
  116821525: solute carrier family 1 (glutamate transporter), member 7 [K05618]
  DRD5 (116822139): D(1B) dopamine receptor [K05840]
  116836884: dopamine receptor D5 [K05840]
  PLCB1 (116834011): 1-phosphatidylinositol 4,5-bisphosphate phosphodiesterase beta-1 isoform X1 [K05858; EC 3.1.4.11]
  PLCB4 (116836497): 1-phosphatidylinositol 4,5-bisphosphate phosphodiesterase beta-4 isoform X1 [K05858; EC 3.1.4.11]
  PLCB2 (116837811): 1-phosphatidylinositol 4,5-bisphosphate phosphodiesterase beta-2 isoform X1 [K05858; EC 3.1.4.11]
  PLCB3 (116838816): 1-phosphatidylinositol 4,5-bisphosphate phosphodiesterase beta-3 isoform X1 [K05858; EC 3.1.4.11]
  GNB3 (116837575): guanine nucleotide-binding protein G(I)/G(S)/G(T) subunit beta-3 [K07825]
  GNG2 (116816607): guanine nucleotide-binding protein G(I)/G(S)/G(O) subunit gamma-2 [K07826]
  ADCY1 (116834610): adenylate cyclase type 1 isoform X1 [K08041; EC 4.6.1.1]
  ADCY2 (116828360): adenylate cyclase type 2 isoform X1 [K08042; EC 4.6.1.1]
  ADCY3 (116830876): LOW QUALITY PROTEIN: adenylate cyclase type 3 [K08043; EC 4.6.1.1]
  ADCY4 (116839023): adenylate cyclase type 4 [K08044; EC 4.6.1.1]
  ADCY5 (116834742): adenylate cyclase type 5 isoform X1 [K08045; EC 4.6.1.1]
  ADCY6 (116827794): adenylate cyclase type 6 isoform X1 [K08046; EC 4.6.1.1]
  ADCY7 (116826976): adenylate cyclase type 7 isoform X1 [K08047; EC 4.6.1.1]
  ADCY8 (116823168): adenylate cyclase type 8 [K08048; EC 4.6.1.1]
  ADCY9 (116825535): adenylate cyclase type 9 isoform X1 [K08049; EC 4.6.1.1]
  SLC18A2 (116825082): MFS transporter, DHA1 family, solute carrier family 18 (vesicular amine transporter), member A1/2 [K08155]
  SLC18A1 (116839834): MFS transporter, DHA1 family, solute carrier family 18 (vesicular amine transporter), member A1/2 [K08155]
  P2RY13 (116821265): P2Y purinoceptor 13 [K08388]
  SLC17A6 (116821823): MFS transporter, ACS family, solute carrier family 17 (sodium-dependent inorganic phosphate cotransporter), member 6/7/8 [K12302]
  SLC17A8 (116829620): MFS transporter, ACS family, solute carrier family 17 (sodium-dependent inorganic phosphate cotransporter), member 6/7/8 [K12302]
  SLC17A7 (116840094): MFS transporter, ACS family, solute carrier family 17 (sodium-dependent inorganic phosphate cotransporter), member 6/7/8 [K12302]
  SLC17A9 (116816825): MFS transporter, ACS family, solute carrier family 17 (sodium-dependent inorganic phosphate cotransporter), member 9 [K12303]
  116822613: high-affinity choline transporter 1-like isoform X1 [K14387]
  SLC18A3 (116839120): MFS transporter, DHA1 family, solute carrier family 18 (vesicular acetylcholine transporter), member A3 [K14636]
  SLC32A1 (116821267): solute carrier family 32 (vesicular inhibitory amino acid transporter) [K15015]
  116838355: solute carrier family 32 (vesicular inhibitory amino acid transporter) [K15015]
  PDYN (116816789): proenkephalin-B [K15840]
  PENK (116834655): proenkephalin-A isoform X1 [K18832]
  PRKCB (116818245): protein kinase C beta type isoform X1 [K19662; EC 2.7.11.13]
  116832380: LOW QUALITY PROTEIN: protein kinase C gamma type-like [K19663; EC 2.7.11.13]
  PNOC (116830868): prepronociceptin [K25696]
  OGFRL1 (116822262): opioid growth factor receptor-like protein 1 isoform X1 [K27951]
  OGFR (116837695): opioid growth factor receptor isoform X1 [K27951]
